Organism: Sphingomonas kyeonggiensis. Proteins placed by automatic annotation (unreviewed entries).

Member: 3-hydroxyisobutyrate dehydrogenase (EC 1.1.1.31). Genes: GGR46_000166 (A0A7W6JNG2), HNP52_004126 (A0A7W7K4S2)
  3-hydroxy-2-methylpropanoate + NAD(+) = 2-methyl-3-oxopropanoate + NADH + H(+) [RHEA:17681]

Pathway: L-valine degradation (amino-acid degradation) in Sphingomonas kyeonggiensis.
